A KEGG organism pathway
Organism: Candidatus Desulforudis audaxviator (Prokaryotes > Bacteria > Clostridia > Desulforudis)
Projected from a reference pathway through KEGG orthologs, so not all of it need apply to this organism.

## Reaction sequence 1
Step 1: Phosphoenolpyruvate + CO2 => Oxaloacetate. Orthophosphate + Oxaloacetate <=> H2O + Phosphoenolpyruvate + CO2 (R00345, EC 4.1.1.31). Catalysed by phosphoenolpyruvate carboxylase: Daud_0773.
Step 2: Oxaloacetate <=> (S)-Malate. (S)-Malate + NAD+ <=> Oxaloacetate + NADH + H+ (R00342, EC 1.1.1.37). Catalysed by malate dehydrogenase: Daud_1121.

## Further reactions
  Pyruvate <=> Acetyl-CoA. 2 Reduced ferredoxin + Acetyl-CoA + CO2 + 2 H+ <=> 2 Oxidized ferredoxin + Pyruvate + CoA (R01196, EC 1.2.7.1, 1.2.7.11). Catalysed by pyruvate ferredoxin oxidoreductase alpha subunit: Daud_1962, Daud_1966; pyruvate ferredoxin oxidoreductase beta subunit: Daud_1961, Daud_1965; pyruvate ferredoxin oxidoreductase delta subunit: Daud_1963; pyruvate ferredoxin oxidoreductase gamma subunit: Daud_1964; 2-oxoglutarate/2-oxoacid ferredoxin oxidoreductase subunit alpha: Daud_1608, Daud_2075; 2-oxoglutarate/2-oxoacid ferredoxin oxidoreductase subunit beta: Daud_1607.
  Pyruvate <=> Phosphoenolpyruvate. ATP + Pyruvate + Orthophosphate <=> AMP + Phosphoenolpyruvate + Diphosphate (R00206, EC 2.7.9.1). Catalysed by pyruvate, orthophosphate dikinase: Daud_1926.
  Pyruvate <=> Phosphoenolpyruvate. ATP + Pyruvate + H2O <=> AMP + Phosphoenolpyruvate + Orthophosphate (R00199, EC 2.7.9.2). Catalysed by pyruvate, water dikinase: Daud_1946.
  Phosphoenolpyruvate => Pyruvate. ATP + Pyruvate <=> ADP + Phosphoenolpyruvate (R00200, EC 2.7.1.40). Catalysed by pyruvate kinase: Daud_1056.
  Acetyl phosphate => Acetate. Acetyl phosphate + H2O <=> Acetate + Orthophosphate (R00317, EC 3.6.1.7). Catalysed by acylphosphatase: Daud_1158.
  Acetate <=> Acetyl-CoA. ATP + Acetate + CoA <=> ADP + Acetyl-CoA + Orthophosphate (R00229, EC 6.2.1.13). Catalysed by acetate---CoA ligase (ADP-forming): Daud_0895.
  Acetate <=> Acetyl adenylate. ATP + Acetate <=> Diphosphate + Acetyl adenylate (R00316, EC 6.2.1.1). Catalysed by acetyl-CoA synthetase: Daud_1572.
  Acetyl adenylate <=> Acetyl-CoA. Acetyl adenylate + CoA <=> AMP + Acetyl-CoA (R00236, EC 6.2.1.1). Catalysed by acetyl-CoA synthetase: Daud_1572.
  Acetyl-CoA => (R)-2-Hydroxybutane-1,2,4-tricarboxylate. Acetyl-CoA + H2O + 2-Oxoglutarate <=> (R)-2-Hydroxybutane-1,2,4-tricarboxylate + CoA (R00271, EC 2.3.3.14). Catalysed by homocitrate synthase NifV: Daud_0409, Daud_1035.
  Acetyl-CoA => Malonyl-CoA. ATP + Acetyl-CoA + HCO3- <=> ADP + Orthophosphate + Malonyl-CoA (R00742, EC 6.4.1.2). Catalysed by acetyl-CoA carboxylase, biotin carboxylase subunit: Daud_1016; acetyl-CoA carboxylase carboxyl transferase subunit alpha: Daud_1054; acetyl-CoA carboxylase carboxyl transferase subunit beta: Daud_1053.
  Acetyl-CoA => alpha-Isopropylmalate. alpha-Isopropylmalate + CoA <=> Acetyl-CoA + 3-Methyl-2-oxobutanoic acid + H2O (R01213, EC 2.3.3.13). Catalysed by 2-isopropylmalate synthase: Daud_0355, Daud_0358.
  Oxaloacetate <=> Phosphoenolpyruvate. ATP + Oxaloacetate <=> ADP + Phosphoenolpyruvate + CO2 (R00341, EC 4.1.1.49). Catalysed by phosphoenolpyruvate carboxykinase (ATP): Daud_1563.
  Phosphoenolpyruvate => Pyruvate. Nucleoside triphosphate + Pyruvate <=> NDP + Phosphoenolpyruvate (R02320, EC 2.7.1.40). Catalysed by pyruvate kinase: Daud_1056.
  Oxaloacetate => Pyruvate. Oxaloacetate + 2 Sodium cation <=> Pyruvate + CO2 + 2 Sodium cation (R12212, EC 7.2.4.2). Catalysed by oxaloacetate decarboxylase (Na+ extruding) subunit alpha: Daud_1015.
  (S)-Malate <=> Fumarate. (S)-Malate <=> Fumarate + H2O (R01082, EC 4.2.1.2). Catalysed by fumarate hydratase subunit alpha: Daud_1254, Daud_1927; fumarate hydratase subunit beta: Daud_1253, Daud_1928.
  Fumarate => Succinate. Quinone + Succinate <=> Hydroquinone + Fumarate (R02164, EC 1.3.5.1). Catalysed by succinate dehydrogenase flavoprotein subunit: Daud_1930; succinate dehydrogenase iron-sulfur subunit: Daud_1931; succinate dehydrogenase subunit C: Daud_1929.
  (S)-Lactate <=> Pyruvate. (S)-Lactate + NAD+ <=> Pyruvate + NADH + H+ (R00703, EC 1.1.1.27). Catalysed by L-lactate dehydrogenase: Daud_1522.
  Acetaldehyde <=> Acetyl-CoA. Acetaldehyde + CoA + NAD+ <=> Acetyl-CoA + NADH + H+ (R00228, EC 1.2.1.10). Catalysed by acetaldehyde dehydrogenase / alcohol dehydrogenase: Daud_2043.
  Ethanol <=> Acetaldehyde. Ethanol + NAD+ <=> Acetaldehyde + NADH + H+ (R00754, EC 1.1.1.1). Catalysed by acetaldehyde dehydrogenase / alcohol dehydrogenase: Daud_2043.
  (R)-S-Lactoylglutathione => (R)-Lactate. (R)-S-Lactoylglutathione + H2O <=> Glutathione + (R)-Lactate (R01736, EC 3.1.2.6). Catalysed by hydroxyacylglutathione hydrolase: Daud_0903.

Name of this pathway: Pyruvate metabolism - Candidatus Desulforudis audaxviator
KEGG pathway dau00620
Class: Metabolism > Carbohydrate metabolism

## Modules complete in this genome
  CAM (Crassulacean acid metabolism), dark (M00168)
  Pyruvate oxidation, pyruvate => acetyl-CoA (M00307)
